Lipoic acid metabolism - Staphylococcus hyicus
KEGG pathway shu00785
Organism: Staphylococcus hyicus (Prokaryotes > Bacteria > Bacilli > Staphylococcus)
The steps and any description are KEGG's general ones. This genome's genes are matched to them by orthology.
Only part of this genome's gene assignments is listed here.
Class: Metabolism > Metabolism of cofactors and vitamins

Pyruvate oxidation, pyruvate => acetyl-CoA (module M00307, complete in this genome):
(1) Pyruvate + Thiamin diphosphate => 2-(alpha-Hydroxyethyl)thiamine diphosphate. Pyruvate + Thiamin diphosphate <=> 2-(alpha-Hydroxyethyl)thiamine diphosphate + CO2 (R00014, EC 1.2.4.1). Catalysed by pyruvate dehydrogenase E1 component subunit alpha: pdhA (SHYC_08845); pyruvate dehydrogenase E1 component subunit beta: pdhB (SHYC_08840).
(2) 2-(alpha-Hydroxyethyl)thiamine diphosphate + Enzyme N6-(lipoyl)lysine <=> [Dihydrolipoyllysine-residue acetyltransferase] S-acetyldihydrolipoyllysine + Thiamin diphosphate (R03270, EC 1.2.4.1). Catalysed by pyruvate dehydrogenase E1 component subunit alpha: pdhA; pyruvate dehydrogenase E1 component subunit beta: pdhB.
(3) [Dihydrolipoyllysine-residue acetyltransferase] S-acetyldihydrolipoyllysine => Acetyl-CoA + Enzyme N6-(dihydrolipoyl)lysine. Acetyl-CoA + Enzyme N6-(dihydrolipoyl)lysine <=> CoA + [Dihydrolipoyllysine-residue acetyltransferase] S-acetyldihydrolipoyllysine (R02569, EC 2.3.1.12). Catalysed by pyruvate dehydrogenase E2 component (dihydrolipoyllysine-residue acetyltransferase): pdhC (SHYC_08835).
Alternative to steps 1-3: Pyruvate => Acetyl-CoA. Pyruvate + CoA + NAD+ <=> Acetyl-CoA + CO2 + NADH + H+ (R00209, EC 1.2.1.104). Catalysed by pyruvate dehydrogenase E1 component subunit alpha: pdhA; pyruvate dehydrogenase E1 component subunit beta: pdhB; dihydrolipoyl dehydrogenase: lpd (SHYC_07000), pdhD (SHYC_08830); pyruvate dehydrogenase E2 component (dihydrolipoyllysine-residue acetyltransferase): pdhC.
(4) Enzyme N6-(dihydrolipoyl)lysine <=> Enzyme N6-(lipoyl)lysine. Enzyme N6-(dihydrolipoyl)lysine + NAD+ <=> Enzyme N6-(lipoyl)lysine + NADH + H+ (R07618, EC 1.8.1.4). Catalysed by dihydrolipoyl dehydrogenase: lpd, pdhD.

Glycine cleavage system (module M00621, complete in this genome):
(1) Glycine + Lipoylprotein <=> [Protein]-S8-aminomethyldihydrolipoyllysine + CO2 (R03425, EC 1.4.4.2). Catalysed by glycine cleavage system P protein (glycine dehydrogenase) subunit 1: gcvPA (SHYC_06900); glycine cleavage system P protein (glycine dehydrogenase) subunit 2: gcvPB (SHYC_06905).
(2) [Protein]-S8-aminomethyldihydrolipoyllysine + Tetrahydrofolate <=> Dihydrolipoylprotein + 5,10-Methylenetetrahydrofolate + Ammonia (R04125, EC 2.1.2.10). Catalysed by glycine cleavage system T protein (aminomethyltransferase): gcvT (SHYC_06895).
(3) Dihydrolipoylprotein <=> Lipoylprotein. Dihydrolipoylprotein + NAD+ <=> Lipoylprotein + NADH + H+ (R03815, EC 1.8.1.4). Catalysed by dihydrolipoyl dehydrogenase: lpd, pdhD.
(4) From the substrate of step 2: Glycine + Tetrahydrofolate => Ammonia + 5,10-Methylenetetrahydrofolate. Glycine + Tetrahydrofolate + NAD+ <=> 5,10-Methylenetetrahydrofolate + Ammonia + CO2 + NADH + H+ (R01221, EC 1.4.1.27). Catalysed by glycine cleavage system P protein (glycine dehydrogenase) subunit 1: gcvPA; glycine cleavage system P protein (glycine dehydrogenase) subunit 2: gcvPB; dihydrolipoyl dehydrogenase: lpd, pdhD; glycine cleavage system T protein (aminomethyltransferase): gcvT; glycine cleavage system H protein: gcvH (SHYC_09735).

Lipoic acid biosynthesis, animals and bacteria, octanoyl-ACP => dihydrolipoyl-H => dihydrolipoyl-E2 (module M00883, complete in this genome):
(1) Octanoyl-[acp] => [Glycine cleavage system H]-N6-octanoyl-L-lysine. Octanoyl-[acp] + Glycine cleavage system H <=> [Glycine cleavage system H]-N6-octanoyl-L-lysine + Acyl-carrier protein (R12428, EC 2.3.1.181). Catalysed by lipoyl(octanoyl) transferase: lipM (SHYC_06915).
(2) [Glycine cleavage system H]-N6-octanoyl-L-lysine => Dihydrolipoylprotein. [Glycine cleavage system H]-N6-octanoyl-L-lysine + [Fe-S] cluster scaffold protein carrying a [4Fe-4S]2+ cluster + 2 S-Adenosyl-L-methionine + 2 Reduced [2Fe-2S] ferredoxin + 8 H+ <=> Dihydrolipoylprotein + [Fe-S] cluster scaffold protein + 2 Hydrogen sulfide + 4 Fe2+ + 2 L-Methionine + 2 5'-Deoxyadenosine + 2 Oxidized [2Fe-2S] ferredoxin (R12424, EC 2.8.1.8). Catalysed by lipoyl synthase: lipA (SHYC_09655).
(3) Dihydrolipoylprotein => Enzyme N6-(dihydrolipoyl)lysine. Dihydrolipoylprotein + Lipoyl-carrier protein E2 <=> Glycine cleavage system H + Enzyme N6-(dihydrolipoyl)lysine (R12432, EC 2.3.1.204). Catalysed by lipoyl-[GcvH]:protein N-lipoyltransferase: lipL (SHYC_10710).

Further reactions:
[Lipoyl-carrier protein E2]-N6-octanoyl-L-lysine => Enzyme N6-(dihydrolipoyl)lysine. [Lipoyl-carrier protein E2]-N6-octanoyl-L-lysine + [Fe-S] cluster scaffold protein carrying a [4Fe-4S]2+ cluster + 2 S-Adenosyl-L-methionine + 2 Reduced [2Fe-2S] ferredoxin + 8 H+ <=> Enzyme N6-(dihydrolipoyl)lysine + [Fe-S] cluster scaffold protein + 2 Hydrogen sulfide + 4 Fe2+ + 2 L-Methionine + 2 5'-Deoxyadenosine + 2 Oxidized [2Fe-2S] ferredoxin (R12423, EC 2.8.1.8). Catalysed by lipoyl synthase: lipA.
Links Enzyme N6-(dihydrolipoyl)lysine + 2-Methylpropanoyl-CoA and [Dihydrolipoyllysine-residue (2-methylpropanoyl)transferase] S-(2-methylpropanoyl)dihydrolipoyllysine. 2-Methylpropanoyl-CoA + Enzyme N6-(dihydrolipoyl)lysine <=> CoA + [Dihydrolipoyllysine-residue (2-methylpropanoyl)transferase] S-(2-methylpropanoyl)dihydrolipoyllysine (R02662, EC 2.3.1.168). Catalysed by 2-oxoisovalerate dehydrogenase E2 component (dihydrolipoyl transacylase): SHYC_07015.
Links Enzyme N6-(dihydrolipoyl)lysine + (S)-2-Methylbutanoyl-CoA and [Dihydrolipoyllysine-residue (2-methylpropanoyl)transferase] S-(2-methylbutanoyl)dihydrolipoyllysine. (S)-2-Methylbutanoyl-CoA + Enzyme N6-(dihydrolipoyl)lysine <=> CoA + [Dihydrolipoyllysine-residue (2-methylpropanoyl)transferase] S-(2-methylbutanoyl)dihydrolipoyllysine (R03174, EC 2.3.1.168). Catalysed by 2-oxoisovalerate dehydrogenase E2 component (dihydrolipoyl transacylase): SHYC_07015.
Links Enzyme N6-(dihydrolipoyl)lysine + 3-Methylbutanoyl-CoA and [Dihydrolipoyllysine-residue (2-methylpropanoyl)transferase] S-(3-methylbutanoyl)dihydrolipoyllysine. 3-Methylbutanoyl-CoA + Enzyme N6-(dihydrolipoyl)lysine <=> CoA + [Dihydrolipoyllysine-residue (2-methylpropanoyl)transferase] S-(3-methylbutanoyl)dihydrolipoyllysine (R04097, EC 2.3.1.168). Catalysed by 2-oxoisovalerate dehydrogenase E2 component (dihydrolipoyl transacylase): SHYC_07015.
2-Oxoglutarate + Thiamin diphosphate => 3-Carboxy-1-hydroxypropyl-ThPP. 2-Oxoglutarate + Thiamin diphosphate <=> 3-Carboxy-1-hydroxypropyl-ThPP + CO2 (R00621, EC 1.2.4.2). Catalysed by 2-oxoglutarate dehydrogenase E1 component: sucA (SHYC_07415).
3-Carboxy-1-hydroxypropyl-ThPP + Enzyme N6-(lipoyl)lysine <=> [Dihydrolipoyllysine-residue succinyltransferase] S-succinyldihydrolipoyllysine + Thiamin diphosphate (R03316, EC 1.2.4.2). Catalysed by 2-oxoglutarate dehydrogenase E1 component: sucA.
Links Thiamin diphosphate + 3-Methyl-2-oxobutanoic acid and 2-Methyl-1-hydroxypropyl-ThPP. 3-Methyl-2-oxobutanoic acid + Thiamin diphosphate <=> 2-Methyl-1-hydroxypropyl-ThPP + CO2 (R07599, EC 1.2.4.4). Catalysed by 2-oxoisovalerate dehydrogenase E1 component subunit alpha: SHYC_07005; 2-oxoisovalerate dehydrogenase E1 component subunit beta: SHYC_07010.
Links 2-Methyl-1-hydroxypropyl-ThPP + Enzyme N6-(lipoyl)lysine and Thiamin diphosphate + [Dihydrolipoyllysine-residue (2-methylpropanoyl)transferase] S-(2-methylpropanoyl)dihydrolipoyllysine. 2-Methyl-1-hydroxypropyl-ThPP + Enzyme N6-(lipoyl)lysine <=> [Dihydrolipoyllysine-residue (2-methylpropanoyl)transferase] S-(2-methylpropanoyl)dihydrolipoyllysine + Thiamin diphosphate (R07600, EC 1.2.4.4). Catalysed by 2-oxoisovalerate dehydrogenase E1 component subunit alpha: SHYC_07005; 2-oxoisovalerate dehydrogenase E1 component subunit beta: SHYC_07010.
Links Thiamin diphosphate + 4-Methyl-2-oxopentanoate and 3-Methyl-1-hydroxybutyl-ThPP. 4-Methyl-2-oxopentanoate + Thiamin diphosphate <=> 3-Methyl-1-hydroxybutyl-ThPP + CO2 (R07601, EC 1.2.4.4). Catalysed by 2-oxoisovalerate dehydrogenase E1 component subunit alpha: SHYC_07005; 2-oxoisovalerate dehydrogenase E1 component subunit beta: SHYC_07010.
Links 3-Methyl-1-hydroxybutyl-ThPP + Enzyme N6-(lipoyl)lysine and Thiamin diphosphate + [Dihydrolipoyllysine-residue (2-methylpropanoyl)transferase] S-(3-methylbutanoyl)dihydrolipoyllysine. 3-Methyl-1-hydroxybutyl-ThPP + Enzyme N6-(lipoyl)lysine <=> [Dihydrolipoyllysine-residue (2-methylpropanoyl)transferase] S-(3-methylbutanoyl)dihydrolipoyllysine + Thiamin diphosphate (R07602, EC 1.2.4.4). Catalysed by 2-oxoisovalerate dehydrogenase E1 component subunit alpha: SHYC_07005; 2-oxoisovalerate dehydrogenase E1 component subunit beta: SHYC_07010.
Links Thiamin diphosphate + (S)-3-Methyl-2-oxopentanoic acid and 2-Methyl-1-hydroxybutyl-ThPP. (S)-3-Methyl-2-oxopentanoic acid + Thiamin diphosphate <=> 2-Methyl-1-hydroxybutyl-ThPP + CO2 (R07603, EC 1.2.4.4). Catalysed by 2-oxoisovalerate dehydrogenase E1 component subunit alpha: SHYC_07005; 2-oxoisovalerate dehydrogenase E1 component subunit beta: SHYC_07010.
Links 2-Methyl-1-hydroxybutyl-ThPP + Enzyme N6-(lipoyl)lysine and Thiamin diphosphate + [Dihydrolipoyllysine-residue (2-methylpropanoyl)transferase] S-(2-methylbutanoyl)dihydrolipoyllysine. 2-Methyl-1-hydroxybutyl-ThPP + Enzyme N6-(lipoyl)lysine <=> [Dihydrolipoyllysine-residue (2-methylpropanoyl)transferase] S-(2-methylbutanoyl)dihydrolipoyllysine + Thiamin diphosphate (R07604, EC 1.2.4.4). Catalysed by 2-oxoisovalerate dehydrogenase E1 component subunit alpha: SHYC_07005; 2-oxoisovalerate dehydrogenase E1 component subunit beta: SHYC_07010.
[Dihydrolipoyllysine-residue succinyltransferase] S-glutaryldihydrolipoyllysine => Enzyme N6-(dihydrolipoyl)lysine + Glutaryl-CoA. Glutaryl-CoA + Enzyme N6-(dihydrolipoyl)lysine <=> CoA + [Dihydrolipoyllysine-residue succinyltransferase] S-glutaryldihydrolipoyllysine (R02571, EC 2.3.1.61). Catalysed by 2-oxoglutarate dehydrogenase E2 component (dihydrolipoamide succinyltransferase): sucB (SHYC_07420).
[Dihydrolipoyllysine-residue succinyltransferase] S-succinyldihydrolipoyllysine => Succinyl-CoA + Enzyme N6-(dihydrolipoyl)lysine. Succinyl-CoA + Enzyme N6-(dihydrolipoyl)lysine <=> CoA + [Dihydrolipoyllysine-residue succinyltransferase] S-succinyldihydrolipoyllysine (R02570, EC 2.3.1.61). Catalysed by 2-oxoglutarate dehydrogenase E2 component (dihydrolipoamide succinyltransferase): sucB.
(R)-Lipoate => Lipoyl-AMP. ATP + (R)-Lipoate <=> Diphosphate + Lipoyl-AMP (R07770, EC 6.3.1.20). Catalysed by lipoate---protein ligase: lplJ (SHYC_09200).
Octanoic acid => [Lipoyl-carrier protein E2]-N6-octanoyl-L-lysine. ATP + Octanoic acid + Lipoyl-carrier protein E2 <=> [Lipoyl-carrier protein E2]-N6-octanoyl-L-lysine + AMP + Diphosphate (R12429, EC 6.3.1.20). Catalysed by lipoate---protein ligase: lplJ.
(R)-Lipoate => Lipoylprotein. ATP + (R)-Lipoate + Glycine cleavage system H <=> Lipoylprotein + AMP + Diphosphate (R12433, EC 6.3.1.20). Catalysed by lipoate---protein ligase: lplJ.
Dihydrolipoate => Dihydrolipoyl-AMP. ATP + Dihydrolipoate <=> Dihydrolipoyl-AMP + Diphosphate (R12434). Catalysed by lipoate---protein ligase: lplJ.
(R)-Lipoate => Enzyme N6-(lipoyl)lysine. ATP + (R)-Lipoate + Lipoyl-carrier protein E2 <=> Enzyme N6-(lipoyl)lysine + AMP + Diphosphate (R12449, EC 6.3.1.20). Catalysed by lipoate---protein ligase: lplJ.

Modules complete in this genome:
Glycine cleavage system (M00621)
Pyruvate oxidation, pyruvate => acetyl-CoA (M00307)
Lipoic acid biosynthesis, animals and bacteria, octanoyl-ACP => dihydrolipoyl-H => dihydrolipoyl-E2 (M00883)
